Protein modification > phosphorylation > protein kinase (Aurora)
Phyllostachys edulis, MapMan bin assignment (PLAZA 5.0)

Identifier: 18.4.7
Parent bin: Protein modification > phosphorylation

Genes assigned to this bin (4):
PH02Gene06296, PH02Gene14942, PH02Gene20999, PH02Gene17786
